# Predicted complex GAL83-GIS4-ROD1-SAK1 and others
Organism: Saccharomyces cerevisiae S288C
Complex Portal accession: CPX-27543

Components:
- SNF1 (Carbon catabolite-derepressing protein kinase, UniProt P06782)
- SNF4 (5'-AMP-activated protein kinase subunit gamma, UniProt P12904)
- SIP1 (SNF1 protein kinase subunit beta-1, UniProt P32578)
- SIP2 (SNF1 protein kinase subunit beta-2, UniProt P34164)
- SAK1 (SNF1-activating kinase 1, UniProt P38990)
- YEL023C (Uncharacterized protein YEL023C, UniProt P39992)
- ROD1 (Protein ROD1, UniProt Q02805)
- GIS4 (Protein GIS4, UniProt Q04233)
- GAL83 (SNF1 protein kinase subunit beta-3, UniProt Q04739)

Evidence: machine learning method evidence used in automatic assertion (ECO:0008004)